Tyrosine, Tryptophan, and Phenylalanine Metabolism in Chryseobacterium scophthalmum DSM 16779
Subsystem of EMBL GEMs Chryseobacterium scophthalmum DSM 16779, a genome-scale metabolic model of Chryseobacterium scophthalmum DSM 16779. It holds 23 reactions and 24 genes.
The model file names no subsystems; reactions are grouped by the subsystem or pathway that their identifiers have in BiGG, VMH, KEGG or MetaCyc, so a group may be only a fragment of its pathway.

- D-Erythrose 4-phosphate + H2O + Phosphoenolpyruvate -> 2-Dehydro-3-deoxy-D-arabino-heptonate 7-phosphate + Phosphate in the cytosol. 3-deoxy-D-arabino-heptulosonate 7-phosphate synthetase (EC 2.5.1.54), encoded by WP_074228882.1.
- 2-Dehydro-3-deoxy-D-arabino-heptonate 7-phosphate -> 3-Dehydroquinate + Phosphate in the cytosol. 3-dehydroquinate synthase (EC 4.2.3.4), encoded by WP_074228732.1 or WP_074231810.1.
- 3-Dehydroquinate -> 3-Dehydroshikimate + H2O in the cytosol. 3-dehydroquinate dehydratase, irreversible (EC 4.2.1.10), encoded by WP_074230920.1.
- 3-Dehydroshikimate + H+ + NADPH <-> NADP+ + Shikimate in the cytosol. Shikimate dehydrogenase (EC 1.1.1.282), encoded by WP_074231124.1.
- ATP + Shikimate -> ADP + H+ + Shikimate 5-phosphate in the cytosol. Shikimate kinase (EC 2.7.1.71), encoded by WP_074231810.1.
- Phosphoenolpyruvate + Shikimate 5-phosphate <-> 5-O-(1-Carboxyvinyl)-3-phosphoshikimate + Phosphate in the cytosol. 3-phosphoshikimate 1-carboxyvinyltransferase (EC 2.5.1.19), encoded by WP_074232144.1.
- 5-O-(1-Carboxyvinyl)-3-phosphoshikimate -> Chorismate + Phosphate in the cytosol. Chorismate synthase (EC 4.2.3.5), encoded by WP_074230123.1.
- Chorismate + L-Glutamine -> Anthranilate + L-Glutamate + H+ + Pyruvate in the cytosol. Anthranilate synthase (EC 4.1.3.27), encoded by WP_074229289.1 or WP_074229291.1 or WP_074231173.1 or (WP_074229289.1 and WP_074229290.1).
- Anthranilate + 5-Phospho-alpha-D-ribose 1-diphosphate -> Diphosphate + N-(5-Phospho-D-ribosyl)anthranilate in the cytosol. Anthranilate phosphoribosyltransferase (EC 2.4.2.18), encoded by WP_074229289.1 or WP_074229291.1.
- N-(5-Phospho-D-ribosyl)anthranilate -> 1-(2-Carboxyphenylamino)-1-deoxy-D-ribulose 5-phosphate in the cytosol. Phosphoribosylanthranilate isomerase (irreversible) (EC 5.3.1.24), encoded by WP_074229294.1.
- 1-(2-Carboxyphenylamino)-1-deoxy-D-ribulose 5-phosphate + H+ -> C'-(3-Indolyl)-glycerol 3-phosphate + CO2 + H2O in the cytosol. Indole-3-glycerol-phosphate synthase (EC 4.1.1.48), encoded by WP_074229293.1.
- C'-(3-Indolyl)-glycerol 3-phosphate + L-Serine -> Glyceraldehyde 3-phosphate + H2O + L-Tryptophan in the cytosol. Tryptophan synthase (indoleglycerol phosphate) (EC 4.2.1.20), encoded by WP_074229298.1 or (WP_074229297.1 and WP_074229298.1).
- H2O + L-Tryptophan <-> Indole + Ammonium + Pyruvate in the cytosol. Tryptophanase (L-tryptophan) (EC 4.1.99.1), encoded by WP_074230436.1.
- Indole + L-Serine -> H2O + L-Tryptophan in the cytosol. Tryptophan synthase (indole) (EC 4.2.1.20), encoded by WP_074229297.1.
- 2-Oxoglutarate + L-Phenylalanine <-> L-Glutamate + Phenylpyruvate in the cytosol. Phenylalanine transaminase (EC 2.6.1.9), encoded by WP_074228363.1 or WP_074228949.1 or WP_074229233.1 or WP_074229434.1 or WP_074229724.1 or WP_074231394.1.
- 2-Oxoglutarate + L-Tyrosine <-> 3-(4-Hydroxyphenyl)pyruvate + L-Glutamate in the cytosol. Tyrosine transaminase (EC 2.6.1.1, 2.6.1.5, 2.6.1.57), encoded by WP_074228363.1 or WP_074228949.1 or WP_074229233.1 or WP_074229724.1 or WP_074231394.1.
- 3-(4-Hydroxyphenyl)pyruvate + CoA + Ferredoxin (oxidized form 4:2) <-> CO2 + H+ + 4 Hydroxyphenylacetyl CoA C29H42N7O18P3S + Ferredoxin (reduced form 4:2) in the cytosol. Indolepyruvate ferredoxin oxidoreductase (hydroxyphenylpyvurate), no gene assigned.
- CoA + Phenylpyruvate + Ferredoxin (oxidized form 4:2) <-> CO2 + H+ + Phenylacetyl-CoA + Ferredoxin (reduced form 4:2) in the cytosol. Indolepyruvate ferredoxin oxidoreductase (phenylpyvurate), no gene assigned.
- CoA + Indolepyruvate + Ferredoxin (oxidized form 4:2) <-> CO2 + H+ + Ferredoxin (reduced form 4:2) + S-2-(indol-3-yl)acetyl-CoA in the cytosol. Indolepyruvate ferredoxin oxidoreductase, no gene assigned.
- Chorismate -> Prephenate in the cytosol. Chorismate mutase (EC 5.4.99.5), encoded by WP_074228882.1.
- NAD+ + Prephenate -> 3-(4-Hydroxyphenyl)pyruvate + CO2 + NADH in the cytosol. Prephenate dehydrogenase (EC 1.3.1.12), encoded by WP_074229685.1.
- H+ + Prephenate -> CO2 + H2O + Phenylpyruvate in the cytosol. Prephenate dehydratase (EC 4.2.1.91), encoded by WP_074228156.1.
- H+ + Indolepyruvate <-> CO2 + Indole 3 acetaldehyde in the cytosol. Indole 3 pyruvate decarboxylase (EC 4.1.1.74), no gene assigned.

Genes: WP_074229289.1, WP_074229291.1, WP_074231173.1, WP_074229290.1, WP_074228882.1, WP_074230123.1, WP_074228732.1, WP_074231810.1, WP_074230920.1, WP_074229293.1, WP_074228363.1, WP_074228949.1, WP_074229233.1, WP_074229434.1, WP_074229724.1, WP_074231394.1, WP_074229685.1, WP_074228156.1, WP_074229294.1, WP_074232144.1, WP_074231124.1, WP_074230436.1, WP_074229298.1, WP_074229297.1